Organism: Oryza sativa Japonica Group
Source: MapMan bin assignment (MapMan store resource 541)

Genes assigned to this bin (1):
- LOC4346332 (malate dehydrogenase [NADP], chloroplastic)

MapMan bin: Photosynthesis > calvin cycle > NADPH-dependent malate dehydrogenase (NADP-MDH)
Identifier: 1.2.12
Parent bin: Photosynthesis > calvin cycle
